Organism: Dorcoceras hygrometricum
Source: PlantRegMap
Method: promoter scan with the factor's binding motif, no further support

Genes with the motif in their promoter (1541):
F511_11283, F511_23126, F511_31862, F511_27621, F511_17895, F511_32800, F511_32878, F511_08910, F511_01628, F511_23287, F511_40125, F511_21796, F511_21777, F511_19668, F511_21007, F511_15058, F511_42895, F511_00047, F511_41569, F511_40485, F511_33283, F511_04619, F511_08151, F511_32761, F511_45635,
F511_02428, F511_08247, F511_22999, F511_28976, F511_22680, F511_12234, F511_00851, F511_45491, F511_10477, F511_14965, F511_26298, F511_33169, F511_06963, F511_09497, F511_37896, F511_00965, F511_20589, F511_42491, F511_06599, F511_18668, F511_21910, F511_00684, F511_45576, F511_06726, F511_31380,
F511_22554, F511_23188, F511_32837, F511_07109, F511_06834, F511_30769, F511_16787, F511_26520, F511_02054, F511_15989, F511_40920, F511_26732, F511_00613, F511_29937, F511_37335, F511_01933, F511_01810, F511_31385, F511_16682, F511_10949, F511_18166, F511_24700, F511_40364, F511_11515, F511_18872,
F511_06545, F511_22526, F511_12553, F511_00029, F511_37127, F511_39412, F511_06939, F511_42305, F511_35192, F511_09261, F511_21559, F511_05509, F511_28672, F511_43726, F511_20818, F511_26317, F511_17624, F511_28516, F511_08207, F511_06203, F511_36779, F511_45319, F511_12795, F511_27935, F511_09806,
F511_21985, F511_27909, F511_22191, F511_34655, F511_22906, F511_17701, F511_39551, F511_07228, F511_07489, F511_12358, F511_24228, F511_02708, F511_38462, F511_29282, F511_25489, F511_06649, F511_18973, F511_32845, F511_31774, F511_06837, F511_29968, F511_39709, F511_26551, F511_15461, F511_16455,
F511_44752, F511_12410, F511_08800, F511_43614, F511_31545, F511_33632, F511_30892, F511_38633, F511_39655, F511_30327, F511_35771, F511_30352, F511_10050, F511_29764, F511_02879, F511_45253, F511_10436, F511_37496, F511_43389, F511_21388, F511_14372, F511_43441, F511_46437, F511_01181, F511_14216,
F511_09853, F511_10645, F511_20102, F511_28501, F511_02970, F511_10199, F511_05202, F511_25768, F511_42888, F511_05046, F511_34718, F511_06009, F511_27552, F511_19323, F511_06772, F511_12243, F511_25066, F511_00600, F511_09825, F511_16189, F511_17326, F511_38693, F511_21941, F511_29640, F511_17372,
F511_21283, F511_42755, F511_05359, F511_01217, F511_00239, F511_14020, F511_36896, F511_23942, F511_00442, F511_28787, F511_07089, F511_16033, F511_18139, F511_24834, F511_24102, F511_00864, F511_23364, F511_38724, F511_05294, F511_01103, F511_35409, F511_09753, F511_00242, F511_41907, F511_11396,
F511_26378, F511_07087, F511_36999, F511_04534, F511_26299, F511_40067, F511_44005, F511_28673, F511_23070, F511_42924, F511_44589, F511_46573, F511_33483, F511_34404, F511_15954, F511_25748, F511_01311, F511_23307, F511_27325, F511_03848, F511_36163, F511_15806, F511_22598, F511_15521, F511_39260,
F511_27150, F511_26550, F511_08807, F511_22721, F511_25018, F511_19861, F511_12855, F511_27020, F511_33173, F511_01142, F511_23995, F511_28396, F511_06546, F511_04801, F511_41131, F511_37034, F511_34357, F511_41186, F511_29517, F511_40116, F511_13119, F511_32233, F511_24196, F511_18132, F511_22517,
F511_41046, F511_33543, F511_39976, F511_27528, F511_19107, F511_24587, F511_36457, F511_27072, F511_32115, F511_11077, F511_20375, F511_17388, F511_03118, F511_26649, F511_40144, F511_29199, F511_36616, F511_21892, F511_36019, F511_32073, F511_25687, F511_14438, F511_07097, F511_23063, F511_26824,
F511_45058, F511_02912, F511_23918, F511_23378, F511_37336, F511_30744, F511_40440, F511_38241, F511_44260, F511_02777, F511_11444, F511_12428, F511_32039, F511_07312, F511_23243, F511_21429, F511_18014, F511_37681, F511_01937, F511_29743, F511_35343, F511_15661, F511_16159, F511_04489, F511_03008,
F511_10059, F511_03490, F511_19232, F511_43603, F511_45002, F511_32353, F511_10807, F511_16158, F511_07621, F511_17220, F511_10547, F511_44792, F511_30471, F511_36898, F511_27720, F511_03228, F511_28474, F511_21734, F511_03356, F511_27258, F511_18579, F511_24841, F511_02505, F511_37350, F511_14377,
F511_43304, F511_27215, F511_20153, F511_44374, F511_22293, F511_07815, F511_21063, F511_05539, F511_38384, F511_37088, F511_07858, F511_19614, F511_07557, F511_21592, F511_07176, F511_01319, F511_29214, F511_32937, F511_20362, F511_05866, F511_24511, F511_35483, F511_06148, F511_07921, F511_24586,
F511_03479, F511_28934, F511_18359, F511_04277, F511_40763, F511_28573, F511_17140, F511_06868, F511_04782, F511_03975, F511_34561, F511_47387, F511_36236, F511_24089, F511_29594, F511_35145, F511_15735, F511_18504, F511_06291, F511_35093, F511_17144, F511_46097, F511_02039, F511_36801, F511_25786,
F511_25791, F511_45852, F511_36074, F511_23430, F511_34186, F511_39604, F511_06395, F511_27091, F511_01639, F511_45881, F511_06938, F511_00109, F511_26559, F511_27050, F511_22716, F511_29717, F511_03286, F511_28521, F511_13973, F511_35670, F511_44961, F511_01237, F511_01329, F511_06666, F511_22313,
F511_06978, F511_36932, F511_28357, F511_27701, F511_27976, F511_13523, F511_16582, F511_31474, F511_22484, F511_35573, F511_18235, F511_16615, F511_22516, F511_15528, F511_36774, F511_28059, F511_42898, F511_14523, F511_42291, F511_26429, F511_03592, F511_27945, F511_30309, F511_33254, F511_12101,
F511_25048, F511_11568, F511_39700, F511_17840, F511_23230, F511_11002, F511_29785, F511_13668, F511_24532, F511_33270, F511_38692, F511_45075, F511_03399, F511_03438, F511_32967, F511_43800, F511_39838, F511_05232, F511_39491, F511_00692, F511_13904, F511_05977, F511_08981, F511_17946, F511_30011,
F511_16475, F511_27467, F511_04470, F511_16087, F511_05769, F511_46104, F511_40189, F511_35255, F511_30470, F511_42315, F511_32782, F511_36425, F511_38068, F511_12631, F511_03462, F511_14081, F511_45598, F511_21291, F511_00504, F511_07788, F511_04652, F511_31137, F511_08325, F511_27327, F511_34548,
F511_30247, F511_25479, F511_38358, F511_07841, F511_03616, F511_07721, F511_19693, F511_36611, F511_02865, F511_05688, F511_26191, F511_06102, F511_13251, F511_33870, F511_15258, F511_41906, F511_09310, F511_12558, F511_26563, F511_07480, F511_41011, F511_05778, F511_31577, F511_42533, F511_12285,
F511_31568, F511_30554, F511_42847, F511_19428, F511_32242, F511_05703, F511_45394, F511_42406, F511_00686, F511_43592, F511_26557, F511_03104, F511_02142, F511_25797, F511_01373, F511_44986, F511_01196, F511_16163, F511_01386, F511_20545, F511_25796, F511_07172, F511_01364, F511_33927, F511_29238,
F511_35151, F511_02321, F511_29086, F511_12297, F511_32186, F511_33081, F511_20002, F511_45050, F511_34191, F511_39232, F511_01907, F511_13990, F511_21247, F511_41062, F511_20978, F511_23228, F511_23284, F511_20227, F511_17375, F511_16674, F511_00546, F511_35764, F511_31830, F511_04167, F511_38777,
F511_14050, F511_29217, F511_34395, F511_20224, F511_07315, F511_25521, F511_23513, F511_44557, F511_25255, F511_16843, F511_40599, F511_19251, F511_27101, F511_42918, F511_17773, F511_11703, F511_31816, F511_13495, F511_32856, F511_07977, F511_05401, F511_14647, F511_01187, F511_00342, F511_02190,
F511_37068, F511_26815, F511_39108, F511_36028, F511_34578, F511_24553, F511_11321, F511_25544, F511_24304, F511_37020, F511_05420, F511_37391, F511_25425, F511_36456, F511_12168, F511_08560, F511_30331, F511_24300, F511_40405, F511_29920, F511_06173, F511_11351, F511_20174, F511_30564, F511_36011,
F511_24242, F511_06374, F511_26134, F511_24908, F511_04337, F511_01054, F511_14184, F511_25981, F511_37711, F511_21589, F511_33214, F511_08331, F511_00573, F511_12983, F511_07743, F511_00059, F511_23645, F511_27473, F511_01228, F511_30020, F511_44834, F511_25645, F511_25828, F511_10749, F511_04165,
F511_40608, F511_29873, F511_30116, F511_24874, F511_44870, F511_27384, F511_43054, F511_27835, F511_05971, F511_44336, F511_07969, F511_22534, F511_22753, F511_19350, F511_12165, F511_18468, F511_11479, F511_18821, F511_18706, F511_13652, F511_17286, F511_11530, F511_26052, F511_03908, F511_32091,
F511_43715, F511_23603, F511_02215, F511_09035, F511_31502, F511_04415, F511_02458, F511_29767, F511_00312, F511_11784, F511_37361, F511_38884, F511_00084, F511_03090, F511_15952, F511_31560, F511_16151, F511_45824, F511_23458, F511_01952, F511_11332, F511_08381, F511_43466, F511_40561, F511_34288,
F511_03150, F511_03582, F511_06064, F511_17389, F511_24978, F511_36692, F511_32627, F511_38278, F511_44898, F511_40367, F511_38367, F511_37780, F511_03066, F511_31845, F511_45315, F511_01750, F511_15135, F511_12563, F511_02310, F511_29025, F511_38952, F511_45994, F511_28371, F511_27651, F511_23088,
F511_01871, F511_00848, F511_37556, F511_17609, F511_44897, F511_11005, F511_26626, F511_39456, F511_36831, F511_32695, F511_03432, F511_29237, F511_09742, F511_34581, F511_05161, F511_01637, F511_30780, F511_18638, F511_41609, F511_43193, F511_11637, F511_03894, F511_01626, F511_01468, F511_05219,
F511_30474, F511_14730, F511_45327, F511_20324, F511_34370, F511_31355, F511_42240, F511_41622, F511_15169, F511_13747, F511_15967, F511_14543, F511_01108, F511_35097, F511_09471, F511_42329, F511_14161, F511_12526, F511_02185, F511_14297, F511_36664, F511_02004, F511_44394, F511_16046, F511_13713,
F511_40697, F511_38000, F511_11755, F511_20459, F511_18129, F511_19344, F511_11934, F511_22192, F511_26017, F511_17756, F511_04221, F511_03788, F511_27704, F511_39750, F511_00028, F511_26297, F511_08188, F511_43355, F511_39112, F511_43075, F511_43118, F511_33368, F511_34125, F511_00725, F511_39067,
F511_39143, F511_29460, F511_10392, F511_17768, F511_34642, F511_00794, F511_19837, F511_24006, F511_02324, F511_29889, F511_01944, F511_43452, F511_27235, F511_12338, F511_29685, F511_29059, F511_30819, F511_42122, F511_15949, F511_15624, F511_20434, F511_44382, F511_02061, F511_43571, F511_28171,
F511_22438, F511_27648, F511_24925, F511_24343, F511_36433, F511_04567, F511_11604, F511_24322, F511_34996, F511_04571, F511_10521, F511_29659, F511_18478, F511_40147, F511_41803, F511_38195, F511_14470, F511_39472, F511_09201, F511_31033, F511_34342, F511_22026, F511_21500, F511_14441, F511_32116,
F511_14743, F511_32881, F511_43216, F511_07037, F511_06142, F511_02264, F511_15354, F511_18652, F511_02259, F511_30538, F511_20223, F511_03195, F511_38396, F511_11394, F511_35372, F511_11893, F511_01725, F511_39725, F511_28650, F511_02290, F511_13705, F511_32591, F511_37544, F511_23728, F511_00220,
F511_20706, F511_41176, F511_16107, F511_10608, F511_06659, F511_24997, F511_30542, F511_37199, F511_38376, F511_36185, F511_01162, F511_33585, F511_04639, F511_01261, F511_37374, F511_06065, F511_05250, F511_12969, F511_07687, F511_33399, F511_45292, F511_27190, F511_07135, F511_16948, F511_19454,
F511_15433, F511_04175, F511_03089, F511_03206, F511_10946, F511_00335, F511_28328, F511_27253, F511_10937, F511_01300, F511_00320, F511_38679, F511_24205, F511_01342, F511_34066, F511_45742, F511_31392, F511_31742, F511_12668, F511_34018, F511_06230, F511_05249, F511_03362, F511_00148, F511_36506,
F511_11496, F511_31127, F511_18628, F511_26874, F511_27145, F511_31323, F511_39502, F511_14102, F511_30866, F511_21767, F511_16353, F511_25854, F511_25304, F511_42599, F511_07214, F511_40782, F511_16002, F511_17188, F511_16251, F511_00067, F511_03068, F511_40157, F511_04022, F511_13788, F511_38552,
F511_41610, F511_46255, F511_08329, F511_29867, F511_20536, F511_37792, F511_43064, F511_13790, F511_24716, F511_22672, F511_42274, F511_00631, F511_39690, F511_07703, F511_18250, F511_38933, F511_20246, F511_19044, F511_13847, F511_13353, F511_32010, F511_06775, F511_46927, F511_23207, F511_04535,
F511_16397, F511_22849, F511_19306, F511_16325, F511_07919, F511_26140, F511_03010, F511_14908, F511_24093, F511_37518, F511_30740, F511_33781, F511_20715, F511_36659, F511_44743, F511_07250, F511_20492, F511_35410, F511_19144, F511_31379, F511_05337, F511_00697, F511_03812, F511_13138, F511_19727,
F511_12028, F511_35760, F511_24313, F511_15199, F511_37776, F511_35536, F511_18584, F511_27971, F511_37670, F511_15527, F511_38993, F511_01943, F511_08958, F511_05230, F511_01441, F511_42805, F511_06746, F511_13998, F511_37805, F511_27881, F511_15625, F511_30259, F511_41603, F511_02131, F511_09919,
F511_04769, F511_23176, F511_18567, F511_24233, F511_39482, F511_18539, F511_06475, F511_30814, F511_23278, F511_12588, F511_44869, F511_31403, F511_24810, F511_08994, F511_03454, F511_09169, F511_24481, F511_11184, F511_07427, F511_00493, F511_35708, F511_14057, F511_34913, F511_28502, F511_06510,
F511_34328, F511_09815, F511_05406, F511_08363, F511_06396, F511_02477, F511_16883, F511_14445, F511_32412, F511_18720, F511_03086, F511_21649, F511_04778, F511_15931, F511_01417, F511_42978, F511_01806, F511_37101, F511_39511, F511_21212, F511_39174, F511_26368, F511_10038, F511_25525, F511_19650,
F511_33903, F511_38744, F511_20573, F511_28329, F511_12329, F511_17553, F511_21010, F511_40625, F511_39127, F511_01998, F511_03965, F511_23386, F511_06431, F511_30665, F511_45925, F511_00918, F511_21021, F511_22700, F511_23015, F511_02775, F511_06629, F511_10875, F511_42244, F511_15317, F511_12201,
F511_47339, F511_07290, F511_29167, F511_44048, F511_01492, F511_00968, F511_27225, F511_16576, F511_08817, F511_14034, F511_20190, F511_27716, F511_40596, F511_46419, F511_35858, F511_23996, F511_06771, F511_27676, F511_30899, F511_38989, F511_34323, F511_12353, F511_02016, F511_30388, F511_14346,
F511_25551, F511_24042, F511_20878, F511_16263, F511_05514, F511_17678, F511_33621, F511_23616, F511_40190, F511_15300, F511_18461, F511_37548, F511_01218, F511_30422, F511_06273, F511_23715, F511_16028, F511_05694, F511_43824, F511_17877, F511_23075, F511_20851, F511_02153, F511_33450, F511_23778,
F511_14319, F511_23709, F511_06469, F511_13534, F511_21993, F511_05008, F511_24977, F511_04081, F511_07024, F511_28674, F511_43444, F511_27005, F511_47501, F511_33428, F511_44429, F511_19228, F511_25862, F511_16590, F511_34772, F511_33698, F511_18641, F511_17786, F511_01331, F511_10207, F511_38619,
F511_37571, F511_34515, F511_06797, F511_03762, F511_07045, F511_42292, F511_24171, F511_43933, F511_29341, F511_10115, F511_17391, F511_45542, F511_21778, F511_37365, F511_32834, F511_35155, F511_37036, F511_28843, F511_17241, F511_06962, F511_33648, F511_26763, F511_42434, F511_31078, F511_19357,
F511_01627, F511_06082, F511_45501, F511_03257, F511_37907, F511_27042, F511_06326, F511_06645, F511_09999, F511_07298, F511_10650, F511_45154, F511_36050, F511_11925, F511_16309, F511_23429, F511_06121, F511_06681, F511_07465, F511_05003, F511_23028, F511_21983, F511_22150, F511_25443, F511_37550,
F511_15210, F511_04377, F511_05549, F511_18289, F511_22788, F511_19213, F511_28850, F511_34026, F511_03847, F511_15951, F511_20572, F511_24332, F511_16095, F511_41543, F511_43989, F511_19264, F511_32996, F511_24439, F511_34975, F511_28327, F511_20841, F511_06930, F511_38937, F511_21934, F511_27335,
F511_25337, F511_12229, F511_23047, F511_03583, F511_31031, F511_40159, F511_09165, F511_40393, F511_12221, F511_43972, F511_06722, F511_20036, F511_39451, F511_38712, F511_08373, F511_37672, F511_06627, F511_26355, F511_29894, F511_23010, F511_03608, F511_36721, F511_39341, F511_15104, F511_01355,
F511_25051, F511_23641, F511_14634, F511_05329, F511_30434, F511_23976, F511_29700, F511_32011, F511_09927, F511_21338, F511_07943, F511_02952, F511_10185, F511_37702, F511_35160, F511_04016, F511_22678, F511_36386, F511_02250, F511_00050, F511_12774, F511_17988, F511_08869, F511_21845, F511_20001,
F511_44462, F511_43154, F511_44588, F511_12570, F511_03022, F511_18251, F511_05826, F511_36783, F511_25586, F511_47241, F511_30468, F511_19889, F511_07196, F511_29108, F511_37688, F511_06811, F511_12012, F511_21492, F511_44243, F511_24782, F511_35511, F511_23625, F511_41817, F511_11941, F511_17915,
F511_34977, F511_38590, F511_32758, F511_36845, F511_04792, F511_11053, F511_34749, F511_04150, F511_33820, F511_22505, F511_40982, F511_39367, F511_09274, F511_32829, F511_02541, F511_32390, F511_26762, F511_03489, F511_08181, F511_21741, F511_34371, F511_08573, F511_43547, F511_05736, F511_37577,
F511_43828, F511_01185, F511_43127, F511_05439, F511_00596, F511_10673, F511_28339, F511_26634, F511_38117, F511_16720, F511_00385, F511_45453, F511_42373, F511_33991, F511_26381, F511_41551, F511_09714, F511_04887, F511_30447, F511_47111, F511_11326, F511_19287, F511_00374, F511_02998, F511_31086,
F511_37131, F511_33341, F511_22679, F511_06759, F511_36579, F511_32415, F511_30242, F511_41486, F511_06343, F511_11749, F511_39433, F511_01863, F511_36751, F511_43086, F511_29771, F511_24818, F511_38290, F511_04528, F511_32193, F511_38125, F511_07693, F511_05569, F511_00372, F511_16032, F511_20017,
F511_27846, F511_26776, F511_08198, F511_05693, F511_34884, F511_23248, F511_01807, F511_24734, F511_30733, F511_34791, F511_42119, F511_31529, F511_27257, F511_41883, F511_25593, F511_19322, F511_15880, F511_07495, F511_13447, F511_25164, F511_44208, F511_44339, F511_45425, F511_12298, F511_11403,
F511_35826, F511_24288, F511_35919, F511_11056, F511_04073, F511_05144, F511_35052, F511_41602, F511_47657, F511_33441, F511_40103, F511_07212, F511_32161, F511_12378, F511_43973, F511_12057, F511_37782, F511_33247, F511_19572, F511_40935, F511_45671, F511_32470, F511_01548, F511_33299, F511_18271,
F511_34703, F511_26418, F511_21255, F511_03364, F511_30635, F511_37007, F511_41110, F511_38950, F511_17510, F511_29169, F511_41391, F511_44551, F511_16635, F511_27839, F511_39393, F511_17803, F511_26467, F511_26343, F511_06804, F511_00079, F511_36906, F511_29723, F511_25504, F511_06828, F511_22801,
F511_23298, F511_43848, F511_29870, F511_11873, F511_05732, F511_25927, F511_19570, F511_05563, F511_12453, F511_10412, F511_14077, F511_22532, F511_44811, F511_25032, F511_47009, F511_11634, F511_19957, F511_16719, F511_34174, F511_15430, F511_00403, F511_16554, F511_08440, F511_00241, F511_05235,
F511_36320, F511_03212, F511_02921, F511_27259, F511_05191, F511_10944, F511_17297, F511_35578, F511_40922, F511_06509, F511_36834, F511_14318, F511_11044, F511_30987, F511_11386, F511_09609, F511_44773, F511_10280, F511_20211, F511_17474, F511_26310, F511_15638, F511_06634, F511_11370, F511_20171,
F511_16394, F511_03269, F511_23184, F511_29571, F511_28569, F511_08575, F511_24869, F511_21076, F511_21564, F511_31549, F511_22778, F511_25517, F511_02885, F511_43195, F511_07944, F511_18318, F511_17233, F511_04548, F511_33282, F511_04158, F511_27885, F511_36760, F511_35544, F511_20607, F511_38886,
F511_27911, F511_02492, F511_20049, F511_23653, F511_27514, F511_19978, F511_06888, F511_06264, F511_20021, F511_17616, F511_24469, F511_38378, F511_12877, F511_45395, F511_02705, F511_26404

Regulon: F511_16587 targets
